Organism: Thermomonas carbonis. Proteins placed by automatic annotation (unreviewed entries).

Sub-pathway: heme O from protoheme
Step 1 of 1: heme o synthase (EC 2.5.1.141). Genes: cyoE (H9L16_03820, A0A7G9SSC0)
  heme b + (2E,6E)-farnesyl diphosphate + H2O = Fe(II)-heme o + diphosphate [RHEA:28070]

Pathway: heme O biosynthesis (porphyrin-containing compound metabolism) in Thermomonas carbonis.
